Steroid biosynthesis in Eudyptula minor

Class: Lipid metabolism. Proteins placed by automatic annotation (unreviewed entries).

Other members. Genes: CYP17A1 (FQV19_0002317, A0A8J4N0S6)
